L-isoleucine biosynthesis in Streptococcus suis BM407

Class: Amino-acid biosynthesis. Proteins placed by automatic annotation (unreviewed entries).

Sub-pathway: 2-oxobutanoate from L-threonine
Step 1 of 1: threonine ammonia-lyase (EC 4.3.1.19). Genes: ilvA (SSUBM407_1751, A0A0H3MX61)
  L-threonine = 2-oxobutanoate + NH4(+) [RHEA:22108]

Sub-pathway: L-isoleucine from 2-oxobutanoate
Step 1 of 4: acetolactate synthase (EC 2.2.1.6). Genes: alsS (SSUBM407_1754, A0A0H3MX81), ilvH (SSUBM407_1753, A0A0H3MXV8)
  2 pyruvate + H(+) = (2S)-2-acetolactate + CO2 [RHEA:25249]
Step 2 of 4: ketol-acid reductoisomerase (NADP(+)) (EC 1.1.1.86); ketol-acid reductoisomerase [NAD(P)(+)] (EC 1.1.1.383). Genes: ilvC (SSUBM407_1752, A0A0H3N697)
  (2R)-2,3-dihydroxy-3-methylbutanoate + NADP(+) = (2S)-2-acetolactate + NADPH + H(+) [RHEA:22068]
  (2R,3R)-2,3-dihydroxy-3-methylpentanoate + NADP(+) = (S)-2-ethyl-2-hydroxy-3-oxobutanoate + NADPH + H(+) [RHEA:13493]
Step 3 of 4: dihydroxy-acid dehydratase (EC 4.2.1.9). Genes: ilvD (SSUBM407_1758, A0A0H3MXW4)
  (2R)-2,3-dihydroxy-3-methylbutanoate = 3-methyl-2-oxobutanoate + H2O [RHEA:24809]
  (2R,3R)-2,3-dihydroxy-3-methylpentanoate = (S)-3-methyl-2-oxopentanoate + H2O [RHEA:27694]
Step 4 of 4: branched-chain-amino-acid transaminase (EC 2.6.1.42). Genes: SSUBM407_1115 (A0A0H3N4H3)
  L-isoleucine + 2-oxoglutarate = (S)-3-methyl-2-oxopentanoate + L-glutamate [RHEA:24801]
  L-valine + 2-oxoglutarate = 3-methyl-2-oxobutanoate + L-glutamate [RHEA:24813]
  L-leucine + 2-oxoglutarate = 4-methyl-2-oxopentanoate + L-glutamate [RHEA:18321]
